A KEGG organism pathway
Organism: Peptoniphilus harei (Prokaryotes > Bacteria > other Bacillota > Peptoniphilus)
Derived from the reference map by orthology, which does not show that the pathway is active here.

## Genes
htpG (NCTC13077_00200): High temperature protein G [K04079]
NCTC13077_00414: tRNA-Met [K14230]
NCTC13077_00415: tRNA-Met [K14230]
NCTC13077_00549: tRNA-Met [K14230]
NCTC13077_01093: tRNA-Met [K14230]
dnaK (NCTC13077_00972): Heat shock protein 70 [K04043]
groL (NCTC13077_01376): chaperonin GroEL [K04077; EC 5.6.1.7]

This pathway is Integrated stress response (ISR) signaling pathway - Peptoniphilus harei.
KEGG pathway phar04156
Class: Cellular Processes > Cell growth and death
